Energy Metabolism in Thioalkalivibrio nitratireducens DSM 14787
Subsystem of EMBL GEMs Thioalkalivibrio nitratireducens DSM 14787, a genome-scale metabolic model of Thioalkalivibrio nitratireducens DSM 14787. It holds 5 reactions and 2 genes.
The model file names no subsystems; reactions are grouped by the subsystem or pathway that their identifiers have in BiGG, VMH, KEGG or MetaCyc, so a group may be only a fragment of its pathway.

1. Quinon:iron(III) oxidoreductase (FERIRDe)
   2 Fe3+ [extracellular space] + Ubiquinol [cytosol] => 2 Fe2+ [extracellular space] + 2 H+ [extracellular space] + Ubiquinone [cytosol]

2. Ferredoxin NADPH linked hydrogenase (HYDFDN2r)
   2 H2 + NADP+ + Ferredoxin (oxidized form 4:2) <=> 3 H+ + NADPH + Ferredoxin (reduced form 4:2)  (cytosol)

3. NADH dehydrogenase (NADHDH)
   3 H+ [cytosol] + NADH [cytosol] + Ubiquinone [cytosol] => NAD+ [cytosol] + 2 H+ [extracellular space] + Ubiquinol [cytosol]
   Genes: WP_015258740.1

4. Cytochrome b Cytochrome c electron transfer (CYTBCYTC)
   Ferrocytochrome c C42H53FeN8O6S2 + Ferricytochrome c <=> Ferricytochrome b + Ferrocytochrome C  (cytosol)
   Genes: WP_043740777.1

5. Cytochrome b Menaquinone oxidoreductase (CYTBMQOR2pp)
   Menaquinol 8 [cytosol] + 2 Ferricytochrome b [cytosol] => Menaquinone 8 [cytosol] + 2 H+ [periplasm] + 2 Ferrocytochrome c C42H53FeN8O6S2 [cytosol]

Genes: WP_043740777.1, WP_015258740.1